Organism: Populus trichocarpa
Source: MapMan bin assignment (PLAZA 5.0)

Genes assigned to this bin (2):
- LOC112326062 (replication factor C subunit 2-like)
- LOC7460974 (replication factor C subunit 2)

MapMan bin: Cell cycle organisation > DNA replication > elongation > DNA-tracking platform > PCNA sliding clamp loader complex > component RFC4
Identifier: 13.2.3.4.2.4
Parent bin: Cell cycle organisation > DNA replication > elongation > DNA-tracking platform > PCNA sliding clamp loader complex
